Organism: Gossypium hirsutum
Source: MapMan bin assignment (PLAZA 5.0)

Piccolo module (19):
Gohir.A07G212800 Gohir.A02G027400 Gohir.D02G035300 Gohir.A06G040700 Gohir.D03G080833 Gohir.A11G258600 Gohir.D02G045400 Gohir.D10G001000 Gohir.A10G000800 Gohir.D07G218900 Gohir.A08G190000 Gohir.A02G039300 Gohir.D11G268700 Gohir.A09G053666 Gohir.D06G041700 Gohir.D04G003466 Gohir.A05G231900 Gohir.D05G234200 Gohir.D08G208500

Assembly platform (12):
Gohir.A11G175500 Gohir.D07G207400 Gohir.A08G194900 Gohir.A07G201100 Gohir.D11G183100 Gohir.D08G212600 Gohir.A07G157100 Gohir.D11G144700 Gohir.D03G009500 Gohir.D07G163200 Gohir.A02G170600 Gohir.A11G137900

TINTIN module (4):
Gohir.A11G047700, Gohir.D13G081600, Gohir.D11G051300, Gohir.A13G081800

Helicase component RVB (8):
Gohir.A03G065400, Gohir.D09G096900, Gohir.A11G213500, Gohir.D11G209700, Gohir.D05G082300, Gohir.D03G091700, Gohir.A05G079400, Gohir.A09G097100

Module shared with complexes (8):
Gohir.A08G120400, Gohir.A11G041800, Gohir.A12G040300, Gohir.A13G215300, Gohir.D08G141300, Gohir.D11G045100, Gohir.D12G032000, Gohir.D13G219000

MapMan bin: Chromatin organisation > post-translational histone modification > histone acetylation > NuA4 histone acetyltransferase complex
Identifier: 12.3.1.1
Parent bin: Chromatin organisation > post-translational histone modification > histone acetylation
Child terms with annotated genes: Chromatin organisation > post-translational histone modification > histone acetylation > NuA4 histone acetyltransferase complex > Piccolo module (19); Chromatin organisation > post-translational histone modification > histone acetylation > NuA4 histone acetyltransferase complex > assembly platform (12); Chromatin organisation > post-translational histone modification > histone acetylation > NuA4 histone acetyltransferase complex > TINTIN module (4); Chromatin organisation > post-translational histone modification > histone acetylation > NuA4 histone acetyltransferase complex > helicase component RVB (8); Chromatin organisation > post-translational histone modification > histone acetylation > NuA4 histone acetyltransferase complex > module shared with NuA4/SWR1 complexes (8)
